Pathway: Progesterone-mediated oocyte maturation - Chlamydotis macqueenii (Macqueen's bustard)
KEGG pathway cmac04914
Organism: Chlamydotis macqueenii (Macqueen's bustard) (Eukaryotes > Animals > Birds > other Neoaves)
Projected from a reference pathway through KEGG orthologs, so not all of it need apply to this organism.
Class: Organismal Systems > Endocrine system

Interactions and regulation (reference wiring, genes placed by orthology):
SPDYA activates CDK1.
GNAI3/GNAI2/104474654 [GNAI] inhibits ADCY5/ADCY7/ADCY9.
ADCY5/ADCY7/ADCY9 is linked to PRKACB via 3',5'-Cyclic AMP.
AURKA activates CPEB2 group (CPEB2, CPEB3, CPEB4, CPEB1) by phosphorylation.
HSP90AA1/HSP90AB1 activates MOS.
MOS activates MAP2K1 by phosphorylation.
MAP2K1 activates MAPK1 by phosphorylation.
MAPK1 activates RPS6KA3 group (RPS6KA3, RPS6KA6, RPS6KA2, RPS6KA1) by phosphorylation.
RPS6KA3 group activates BUB1 by phosphorylation.
BUB1 acts indirectly on MAD1L1/MAD2L1/MAD2L2.
MAD1L1/MAD2L1/MAD2L2 inhibits FZR1.
FZR1 acts indirectly on ANAPC1 group (ANAPC1, ANAPC2, CDC27, ANAPC4, ANAPC5, CDC16, ANAPC7, CDC23, ANAPC10, ANAPC13, ANAPC16).
PLK1 activates CDC25A by phosphorylation.
CDC25A activates CDK1 by dephosphorylation.
INS activates IGF1R.
IGF1R acts indirectly on PIK3R3 group (PIK3R3, PIK3R1, PIK3CA, PIK3CD, PIK3CB) and KRAS.
PIK3R3 group is linked to AKT1/AKT3 via Phosphatidylinositol-3,4,5-trisphosphate/1-Phosphatidyl-1D-myo-inositol 3,4-bisphosphate.
KRAS activates BRAF/RAF1.
IGF1 activates IGF1R.
CCNB1 binds CDK1.

Genes:
PIK3R3 (104478394): phosphatidylinositol 3-kinase regulatory subunit gamma [K02649]
PIK3R1 (104478819): phosphatidylinositol 3-kinase regulatory subunit alpha isoform X1 [K02649]
PIK3CA (104478657): phosphatidylinositol 4,5-bisphosphate 3-kinase catalytic subunit alpha isoform [K00922; EC 2.7.1.153]
PIK3CD (104487224): LOW QUALITY PROTEIN: phosphatidylinositol 4,5-bisphosphate 3-kinase catalytic subunit delta isoform [K00922; EC 2.7.1.153]
PIK3CB (104482796): phosphatidylinositol 4,5-bisphosphate 3-kinase catalytic subunit beta isoform [K00922; EC 2.7.1.153]
MAPK9 (104483661): mitogen-activated protein kinase 9 isoform X1 [K04440; EC 2.7.11.24]
MAPK10 (104476736): mitogen-activated protein kinase 10 [K04440; EC 2.7.11.24]
MAPK8 (104482156): mitogen-activated protein kinase 8 isoform X1 [K04440; EC 2.7.11.24]
MAPK13 (104484690): mitogen-activated protein kinase 13 isoform X1 [K04441; EC 2.7.11.24]
MAPK14 (104484691): mitogen-activated protein kinase 14 [K04441; EC 2.7.11.24]
MAPK11 (104476042): mitogen-activated protein kinase 11 [K04441; EC 2.7.11.24]
MAPK12 (104481863): mitogen-activated protein kinase 12 [K04441; EC 2.7.11.24]
104474654: guanine nucleotide-binding protein G(i) subunit alpha-1 [K04630]
GNAI3 (104476443): guanine nucleotide-binding protein G(k) subunit alpha [K04630]
GNAI2 (104482275): guanine nucleotide-binding protein G(i) subunit alpha-2 [K04630]
ADCY5 (104476957): adenylate cyclase type 5 [K08045; EC 4.6.1.1]
ADCY7 (104479655): adenylate cyclase type 7 [K08047; EC 4.6.1.1]
ADCY9 (104477171): adenylate cyclase type 9 [K08049; EC 4.6.1.1]
PRKACB (104474549): cAMP-dependent protein kinase catalytic subunit beta [K04345; EC 2.7.11.11]
AURKA (104473921): aurora kinase A [K11481; EC 2.7.11.1]
CPEB2 (104478180): cytoplasmic polyadenylation element-binding protein 2 [K02602]
CPEB3 (104483412): cytoplasmic polyadenylation element-binding protein 3 [K02602]
CPEB4 (104480746): cytoplasmic polyadenylation element-binding protein 4 [K02602]
CPEB1 (104476647): cytoplasmic polyadenylation element-binding protein 1 isoform X1 [K02602]
SPDYA (104472969): speedy protein A [K08694]
CDK1 (104475715): cyclin-dependent kinase 1 isoform X1 [K02087; EC 2.7.11.22, 2.7.11.23]
CCNA1 (104486150): cyclin-A1 [K06627]
CCNA2 (104487579): cyclin-A2-like [K06627]
MOS (104479360): proto-oncogene serine/threonine-protein kinase mos [K04367; EC 2.7.11.1]
HSP90AA1 (104485736): LOW QUALITY PROTEIN: heat shock protein HSP 90-alpha [K04079]
HSP90AB1 (104473984): heat shock protein HSP 90-beta isoform X1 [K04079]
MAP2K1 (104484433): dual specificity mitogen-activated protein kinase kinase 1 [K04368; EC 2.7.12.2]
MAPK1 (104486553): mitogen-activated protein kinase 1 [K04371; EC 2.7.11.24]
RPS6KA3 (104483249): ribosomal protein S6 kinase alpha-3 isoform X1 [K04373; EC 2.7.11.1]
RPS6KA6 (104484420): ribosomal protein S6 kinase alpha-6 [K04373; EC 2.7.11.1]
RPS6KA2 (104475913): ribosomal protein S6 kinase alpha-2 [K04373; EC 2.7.11.1]
RPS6KA1 (104481692): LOW QUALITY PROTEIN: ribosomal protein S6 kinase alpha-1 [K04373; EC 2.7.11.1]
CCNB1 (104476100): LOW QUALITY PROTEIN: G2/mitotic-specific cyclin-B1-like [K05868]
CCNB2 (104479850): G2/mitotic-specific cyclin-B2 [K21770]
STK10 (104476486): serine/threonine-protein kinase 10 [K08837; EC 2.7.11.1]
PLK1 (104485315): serine/threonine-protein kinase PLK1 [K06631; EC 2.7.11.21]
CDC25A (104484842): M-phase inducer phosphatase 1 [K06645; EC 3.1.3.48]
INS (104484558): insulin [K04526]
IGF1 (104477534): insulin-like growth factor I [K05459]
IGF1R (104485700): insulin-like growth factor 1 receptor [K05087; EC 2.7.10.1]
AKT1 (104485389): RAC-alpha serine/threonine-protein kinase [K04456; EC 2.7.11.1]
AKT3 (104481650): RAC-gamma serine/threonine-protein kinase isoform X1 [K04456; EC 2.7.11.1]
KRAS (104475393): GTPase KRas isoform X1 [K07827]
BRAF (104479333): serine/threonine-protein kinase B-raf [K04365; EC 2.7.11.1]
RAF1 (104477214): RAF proto-oncogene serine/threonine-protein kinase isoform X1 [K04366; EC 2.7.11.1]
BUB1 (104484591): mitotic checkpoint serine/threonine-protein kinase BUB1 [K02178; EC 2.7.11.1]
MAD1L1 (104483814): mitotic spindle assembly checkpoint protein MAD1 [K06679]
MAD1L1 (104481671): mitotic spindle assembly checkpoint protein MAD1-like [K06679]
MAD2L1 (104474446): mitotic spindle assembly checkpoint protein MAD2A [K02537]
MAD2L2 (104474435): mitotic spindle assembly checkpoint protein MAD2B [K13728]
FZR1 (104477237): fizzy-related protein homolog isoform X1 [K03364]
ANAPC1 (104485431): anaphase-promoting complex subunit 1 [K03348]
ANAPC2 (104486622): anaphase-promoting complex subunit 2 [K03349]
CDC27 (104481742): LOW QUALITY PROTEIN: cell division cycle protein 27 homolog [K03350]
ANAPC4 (104485701): anaphase-promoting complex subunit 4 [K03351]
ANAPC5 (104473595): anaphase-promoting complex subunit 5 [K03352]
CDC16 (104473840): cell division cycle protein 16 homolog [K03353]
ANAPC7 (104482188): LOW QUALITY PROTEIN: anaphase-promoting complex subunit 7 [K03354]
CDC23 (104473711): cell division cycle protein 23 homolog [K03355]
ANAPC10 (104486139): anaphase-promoting complex subunit 10 [K03357]
ANAPC13 (104479112): anaphase-promoting complex subunit 13 [K12456]
ANAPC16 (104486160): anaphase-promoting complex subunit 16-like [K25229]
